Organism: Cardamine hirsuta
Source: MapMan bin assignment (PLAZA 5.0)

Genes assigned to this bin (1):
- CARHR031950

MapMan bin: Coenzyme metabolism > iron-sulfur cluster assembly machinery > plastidial SUF system > assembly phase > SUF-BCD scaffold complex > component SUF-D
Identifier: 7.11.1.1.1.3
Parent bin: Coenzyme metabolism > iron-sulfur cluster assembly machinery > plastidial SUF system > assembly phase > SUF-BCD scaffold complex
